Amino acid metabolism > degradation > branched-chain amino acid > branched-chain alpha-keto acid dehydrogenase complex > E1 2-oxoisovalerate dehydrogenase subcomplex > subunit beta
Brachypodium distachyon, MapMan bin assignment (PLAZA 5.0)

Identifier: 4.2.7.2.1.2
Parent bin: Amino acid metabolism > degradation > branched-chain amino acid > branched-chain alpha-keto acid dehydrogenase complex > E1 2-oxoisovalerate dehydrogenase subcomplex

Genes assigned to this bin (1):
- LOC100822469 (2-oxoisovalerate dehydrogenase subunit beta 1, mitochondrial)
